Reactions with no subsystem in Lelliottia amnigena (part 4 of 4)
Subsystem of Lelliottia_amnigena_S22_bc22__testmultiplegenomes_RAST_fbamodel_SEED_model (TheMEMOLab/SalmonMicrobialGenomeAtlas_SMGA), a genome-scale metabolic model of Lelliottia amnigena. It holds 377 reactions and 312 genes.

273. polyphosphate kinase, EC 2.7.4.1
   ATP + Phosphate ⇌ ADP + PPi  (cytosol_0)
   Genes: Lelliottia_amnigena_S22_bc22__testmultiplegenomes.RAST.CDS.3739

274. dTDP-6-deoxy-L-mannose:NADP+ 4-oxidoreductase, EC 1.1.1.133
   NADP + GDP-L-rhamnose ⇌ NADPH + H+ + GDP-4-oxo-L-rhamnose  (cytosol_0)
   Genes: Lelliottia_amnigena_S22_bc22__testmultiplegenomes.RAST.CDS.4101

275. N-Acetyl-D-glucosamine(anhydrous)N-Acetylmuramyl-tripeptide amidase
   H2O + N-Acetyl-D-glucosamine(anhydrous)N-Acetylmuramyl-tripeptide ⇌ L-alanine-D-glutamate-meso-2,6-diaminoheptanedioate + N-Acetyl-D-glucosamine(anhydrous)N-Acetylmuramic acid  (cytosol_0)
   Genes: (Lelliottia_amnigena_S22_bc22__testmultiplegenomes.RAST.CDS.1590 or Lelliottia_amnigena_S22_bc22__testmultiplegenomes.RAST.CDS.890) or (Lelliottia_amnigena_S22_bc22__testmultiplegenomes.RAST.CDS.1944 or Lelliottia_amnigena_S22_bc22__testmultiplegenomes.RAST.CDS.3375 or Lelliottia_amnigena_S22_bc22__testmultiplegenomes.RAST.CDS.3777 or Lelliottia_amnigena_S22_bc22__testmultiplegenomes.RAST.CDS.890)

276. anhydrous-N-Acetylmuramyl-tripeptide amidase
   H2O + 1,6-anhydrous-N-Acetylmuramyl-tripeptide ⇌ L-alanine-D-glutamate-meso-2,6-diaminoheptanedioate + 1,6-anhydrous-N-Acetylmuramate  (cytosol_0)
   Genes: (Lelliottia_amnigena_S22_bc22__testmultiplegenomes.RAST.CDS.890 or Lelliottia_amnigena_S22_bc22__testmultiplegenomes.RAST.CDS.1590) or (Lelliottia_amnigena_S22_bc22__testmultiplegenomes.RAST.CDS.3777 or Lelliottia_amnigena_S22_bc22__testmultiplegenomes.RAST.CDS.1944 or Lelliottia_amnigena_S22_bc22__testmultiplegenomes.RAST.CDS.3375 or Lelliottia_amnigena_S22_bc22__testmultiplegenomes.RAST.CDS.890)

277. 1,6-anhydrous-N-Acetylmuramate kinase
   H2O + ATP + 1,6-anhydrous-N-Acetylmuramate → ADP + MurNAc 6-phosphate  (cytosol_0)
   Genes: Lelliottia_amnigena_S22_bc22__testmultiplegenomes.RAST.CDS.368

278. anhydrous-N-Acetylmuramyl-tetrapeptide amidase
   H2O + 1,6-anhydrous-N-Acetylmuramyl-tetrapeptide ⇌ L-alanine-D-glutamate-meso-2,6-diaminoheptanedioate-D-alanine + 1,6-anhydrous-N-Acetylmuramate  (cytosol_0)
   Genes: (Lelliottia_amnigena_S22_bc22__testmultiplegenomes.RAST.CDS.1590 or Lelliottia_amnigena_S22_bc22__testmultiplegenomes.RAST.CDS.890) or (Lelliottia_amnigena_S22_bc22__testmultiplegenomes.RAST.CDS.890 or Lelliottia_amnigena_S22_bc22__testmultiplegenomes.RAST.CDS.3777 or Lelliottia_amnigena_S22_bc22__testmultiplegenomes.RAST.CDS.1944 or Lelliottia_amnigena_S22_bc22__testmultiplegenomes.RAST.CDS.3375)

279. UDP-N-acetylmuramate:L-alanyl-gamma-D-glutamyl-meso-diaminopimelate-D-alanine ligase
   ATP + UDP-MurNAc + L-alanine-D-glutamate-meso-2,6-diaminoheptanedioate-D-alanine → ADP + Phosphate + H+ + UDP-N-acetylmuramoyl-L-alanyl-D-gamma-glutamyl-meso-2,6-diaminopimelate-D-alanine  (cytosol_0)
   Genes: Lelliottia_amnigena_S22_bc22__testmultiplegenomes.RAST.CDS.1872

280. isohexadecanoyl-Diacylglycerol kinase, EC 2.7.1.107
   ATP + 1,2-Diisohexadecanoyl-sn-glycerol → ADP + 1,2-diisohexadecanoyl-sn-glycerol 3-phosphate  (cytosol_0)
   Genes: Lelliottia_amnigena_S22_bc22__testmultiplegenomes.RAST.CDS.2063

281. isohexadecanoyl-phosphatidate cytidylyltransferase, EC 2.7.7.41
   CTP + 1,2-diisohexadecanoyl-sn-glycerol 3-phosphate → PPi + H+ + CDP-1,2-diisohexadecanoylglycerol  (cytosol_0)
   Genes: Lelliottia_amnigena_S22_bc22__testmultiplegenomes.RAST.CDS.1524

282. Lysophospholipase L2 (2-acylglycerophosphoglycerol, n-C14:1), EC 3.1.1.5
   H2O + 2-Acyl-sn-glycero-3-phosphoglycerol tetradec-7-enoyl → H+ + Glycerophosphoglycerol + tetradecenoate  (cytosol_0)
   Genes: Lelliottia_amnigena_S22_bc22__testmultiplegenomes.RAST.CDS.2573 or Lelliottia_amnigena_S22_bc22__testmultiplegenomes.RAST.CDS.2574

283. diacylglycerol kinase (n-C18:0), EC 2.7.1.107
   ATP + 1,2-Diacyl-sn-glycerol dioctadecanoyl → ADP + 1,2-dioctadecanoyl-sn-glycerol 3-phosphate  (cytosol_0)
   Genes: Lelliottia_amnigena_S22_bc22__testmultiplegenomes.RAST.CDS.2063

284. CDP-diacylglycerol synthetase (n-C18:0), EC 2.7.7.41
   CTP + 1,2-dioctadecanoyl-sn-glycerol 3-phosphate → PPi + H+ + CDP-1,2-dioctadecanoylglycerol  (cytosol_0)
   Genes: Lelliottia_amnigena_S22_bc22__testmultiplegenomes.RAST.CDS.1524

285. CDP-Diacylglycerol pyrophostatase (n-C18:0), EC 3.6.1.26
   H2O + CDP-1,2-dioctadecanoylglycerol → CMP + H+ + 1,2-dioctadecanoyl-sn-glycerol 3-phosphate  (cytosol_0)
   Genes: Lelliottia_amnigena_S22_bc22__testmultiplegenomes.RAST.CDS.2482

286. NADH:hydrogen-peroxide oxidoreductase, EC 1.11.1.1
   NADH + H2O2 + H+ → 2 H2O + NAD  (cytosol_0)
   Genes: Lelliottia_amnigena_S22_bc22__testmultiplegenomes.RAST.CDS.1134 or Lelliottia_amnigena_S22_bc22__testmultiplegenomes.RAST.CDS.1133

287. FMNH2-dependent monooxygenase (butanesulfonate), EC 1.14.14.5
   O2 + FMNH2 + butanesulfonate → H2O + FMN + H+ + Sulfite + Butanal  (cytosol_0)
   Genes: Lelliottia_amnigena_S22_bc22__testmultiplegenomes.RAST.CDS.802

288. 1-Deoxy-D-xylulose kinase, EC 2.7.1.-
   ATP + 1-Deoxy-D-xylulose → ADP + H+ + 1-deoxy-D-xylulose5-phosphate  (cytosol_0)
   Genes: Lelliottia_amnigena_S22_bc22__testmultiplegenomes.RAST.CDS.2162 or Lelliottia_amnigena_S22_bc22__testmultiplegenomes.RAST.CDS.2163

289. 3-Phospho-D-glyceroyl phosphate phosphohydrolase, EC 3.6.1.7
   H2O + 1,3-Bisphospho-D-glycerate → Phosphate + H+ + 3-Phosphoglycerate  (cytosol_0)
   Genes: Lelliottia_amnigena_S22_bc22__testmultiplegenomes.RAST.CDS.3460 or Lelliottia_amnigena_S22_bc22__testmultiplegenomes.RAST.CDS.771

290. Arbutin 6-phosphate glucohydrolase, EC 3.2.1.86
   H2O + Arbutin-6P ⇌ D-glucose-6-phosphate + Quinol  (cytosol_0)
   Genes: Lelliottia_amnigena_S22_bc22__testmultiplegenomes.RAST.CDS.3454 or Lelliottia_amnigena_S22_bc22__testmultiplegenomes.RAST.CDS.3742 or Lelliottia_amnigena_S22_bc22__testmultiplegenomes.RAST.CDS.949 or Lelliottia_amnigena_S22_bc22__testmultiplegenomes.RAST.CDS.3991 or Lelliottia_amnigena_S22_bc22__testmultiplegenomes.RAST.CDS.2579 or Lelliottia_amnigena_S22_bc22__testmultiplegenomes.RAST.CDS.2311 or Lelliottia_amnigena_S22_bc22__testmultiplegenomes.RAST.CDS.3455 or Lelliottia_amnigena_S22_bc22__testmultiplegenomes.RAST.CDS.3300

291. 13-methyl-3-hydroxy-tetra-decanoyl-ACP hydro-lyase, EC 4.2.1.0
   13-methyl-3-hydroxy-tetra-decanoyl-ACP ⇌ H2O + 13-methyl-trans-tetra-dec-2-enoyl-ACP  (cytosol_0)
   Genes: Lelliottia_amnigena_S22_bc22__testmultiplegenomes.RAST.CDS.788

292. 13-methyl-trans-tetra-dec-2-enoyl-ACP:NAD+ oxidoreductase (A-specific), EC 1.3.1.0
   NADH + H+ + 13-methyl-trans-tetra-dec-2-enoyl-ACP → NAD + 13-methyl-tetra-decanoyl-ACP  (cytosol_0)
   Genes: Lelliottia_amnigena_S22_bc22__testmultiplegenomes.RAST.CDS.4668

293. 6 phospho beta glucosidase
   H2O + Salicin-6P → D-glucose-6-phosphate + Saligenin  (cytosol_0)
   Genes: Lelliottia_amnigena_S22_bc22__testmultiplegenomes.RAST.CDS.3300 or Lelliottia_amnigena_S22_bc22__testmultiplegenomes.RAST.CDS.3455 or Lelliottia_amnigena_S22_bc22__testmultiplegenomes.RAST.CDS.2579 or Lelliottia_amnigena_S22_bc22__testmultiplegenomes.RAST.CDS.2311 or Lelliottia_amnigena_S22_bc22__testmultiplegenomes.RAST.CDS.3742 or Lelliottia_amnigena_S22_bc22__testmultiplegenomes.RAST.CDS.3454 or Lelliottia_amnigena_S22_bc22__testmultiplegenomes.RAST.CDS.949 or Lelliottia_amnigena_S22_bc22__testmultiplegenomes.RAST.CDS.3991

294. isoheptadecanoyl-Diacylglycerol kinase, EC 2.7.1.107
   ATP + 1,2-Diisoheptadecanoyl-sn-glycerol ⇌ ADP + 1,2-diisoheptadecanoyl-sn-glycerol 3-phosphate  (cytosol_0)
   Genes: Lelliottia_amnigena_S22_bc22__testmultiplegenomes.RAST.CDS.2063

295. isoheptadecanoyl-phosphatidate cytidylyltransferase, EC 2.7.7.41
   CTP + 1,2-diisoheptadecanoyl-sn-glycerol 3-phosphate → PPi + H+ + CDP-1,2-diisoheptadecanoylglycerol  (cytosol_0)
   Genes: Lelliottia_amnigena_S22_bc22__testmultiplegenomes.RAST.CDS.1524

296. 3-hydroxyacyl-[acyl-carrier-protein] dehydratase (n-C18:0), EC 4.2.1.61
   R-3-Hydroxyoctadecanoyl-acyl-carrierprotein- ⇌ H2O + trans-octadec-2-enoyl-[acyl-carrier protein]  (cytosol_0)
   Genes: Lelliottia_amnigena_S22_bc22__testmultiplegenomes.RAST.CDS.1519

297. enoyl-[acyl-carrier-protein] reductase (NADH) (n-C18:0), EC 1.3.1.9
   NADH + H+ + trans-octadec-2-enoyl-[acyl-carrier protein] ⇌ NAD + Octadecanoyl-ACP  (cytosol_0)
   Genes: Lelliottia_amnigena_S22_bc22__testmultiplegenomes.RAST.CDS.4668

298. 10-methyl-3-hydroxy-dodecanoyl-ACP hydro-lyase, EC 4.2.1.0
   10-methyl-3-hydroxy-dodecanoyl-ACP ⇌ H2O + 10-methyl-trans-dodec-2-enoyl-ACP  (cytosol_0)
   Genes: Lelliottia_amnigena_S22_bc22__testmultiplegenomes.RAST.CDS.1519 or Lelliottia_amnigena_S22_bc22__testmultiplegenomes.RAST.CDS.788

299. 10-methyl-trans-dodec-2-enoyl-ACP:NAD+ oxidoreductase (A-specific), EC 1.3.1.0
   NADH + H+ + 10-methyl-trans-dodec-2-enoyl-ACP → NAD + 10-methyl-dodecanoyl-ACP  (cytosol_0)
   Genes: Lelliottia_amnigena_S22_bc22__testmultiplegenomes.RAST.CDS.4668

300. 3-Oxooctodecanoyl-ACP:malonyl-[acyl-carrier-protein] C-acyltransferase (decarboxylating), EC 2.3.1.0
   hexadecanoyl-acp + Malonyl-acyl-carrierprotein- → CO2 + ACP + 3-Oxooctodecanoyl-ACP  (cytosol_0)
   Genes: Lelliottia_amnigena_S22_bc22__testmultiplegenomes.RAST.CDS.3842 or Lelliottia_amnigena_S22_bc22__testmultiplegenomes.RAST.CDS.633

301. 3-Hydroxyoctodecanoyl-ACP:NADP+ oxidoreductase, EC 1.1.1.0
   NADPH + H+ + 3-Oxooctodecanoyl-ACP ⇌ NADP + 3-Hydroxyoctodecanoyl-ACP  (cytosol_0)
   Genes: Lelliottia_amnigena_S22_bc22__testmultiplegenomes.RAST.CDS.636 or Lelliottia_amnigena_S22_bc22__testmultiplegenomes.RAST.CDS.635

302. trans-Octodec-2-enoyl-ACP hydro-lyase, EC 4.2.1.0
   3-Hydroxyoctodecanoyl-ACP ⇌ H2O + trans-Octodec-2-enoyl-ACP  (cytosol_0)
   Genes: Lelliottia_amnigena_S22_bc22__testmultiplegenomes.RAST.CDS.1519

303. isopentadecanoyl-lipoteichoic acid synthesis (n=24), linked, N-acetylglucosamine substituted, EC 2.7.8.-
   24 UDP-N-acetylglucosamine + Isopentadecanoyllipoteichoic acid (n=24), linked, unsubstituted ⇌ 24 UDP + Isopentadecanoyllipoteichoic acid (n=24), linked, N-acetyl-D-glucosamine  (cytosol_0)
   Genes: Lelliottia_amnigena_S22_bc22__testmultiplegenomes.RAST.CDS.2539

304. rxn04132
   H2O + 5-Hydroxyisourate → CO2 + H+ + (R)-Allantoin  (cytosol_0)
   Genes: unknown gene

305. nitric oxide, NAD(P)H2:oxygen oxidoreductase, EC 1.14.12.17
   NADH + 2 O2 + 2 NO → NAD + H+ + 2 Nitrate  (cytosol_0)
   Genes: Lelliottia_amnigena_S22_bc22__testmultiplegenomes.RAST.CDS.3680 or Lelliottia_amnigena_S22_bc22__testmultiplegenomes.RAST.CDS.3681

306. anteisopentadecanoyl-Diacylglycerol kinase, EC 2.7.1.107
   ATP + 1,2-Dianteisopentadecanoyl-sn-glycerol ⇌ ADP + 1,2-dianteisopentadecanoyl-sn-glycerol 3-phosphate  (cytosol_0)
   Genes: Lelliottia_amnigena_S22_bc22__testmultiplegenomes.RAST.CDS.2063

307. anteisopentadecanoyl-phosphatidate cytidylyltransferase, EC 2.7.7.41
   CTP + 1,2-dianteisopentadecanoyl-sn-glycerol 3-phosphate → PPi + H+ + CDP-1,2-dianteisopentadecanoylglycerol  (cytosol_0)
   Genes: Lelliottia_amnigena_S22_bc22__testmultiplegenomes.RAST.CDS.1524

308. FMN-dependent monooxygenase (taurine), EC 1.14.14.5
   O2 + Taurine + FMNH2 → H2O + FMN + H+ + Sulfite + Aminoacetaldehyde  (cytosol_0)
   Genes: Lelliottia_amnigena_S22_bc22__testmultiplegenomes.RAST.CDS.802

309. 9-methyl-3-hydroxy-decanoyl-ACP hydro-lyase, EC 4.2.1.0
   9-methyl-3-hydroxy-decanoyl-ACP ⇌ H2O + 9-methyl-trans-dec-2-enoyl-ACP  (cytosol_0)
   Genes: Lelliottia_amnigena_S22_bc22__testmultiplegenomes.RAST.CDS.788

310. 9-methyl-trans-dec-2-enoyl-ACP:NAD+ oxidoreductase (A-specific), EC 1.3.1.0
   NADH + H+ + 9-methyl-trans-dec-2-enoyl-ACP → NAD + 9-methyl-decanoyl-ACP  (cytosol_0)
   Genes: Lelliottia_amnigena_S22_bc22__testmultiplegenomes.RAST.CDS.4668

311. Lysophospholipase L2 (2-acylglycerophosphoethanolamine, n-C14:1), EC 3.1.1.5
   H2O + 2-Acyl-sn-glycero-3-phosphoethanolamine tetradec-7-enoyl → H+ + Glycerophosphoethanolamine + tetradecenoate  (cytosol_0)
   Genes: Lelliottia_amnigena_S22_bc22__testmultiplegenomes.RAST.CDS.2574 or Lelliottia_amnigena_S22_bc22__testmultiplegenomes.RAST.CDS.2573

312. FACOAL140(ISO), EC 6.2.1.3
   ATP + CoA + fa1 → PPi + AMP + fa1coa  (cytosol_0)
   Genes: Lelliottia_amnigena_S22_bc22__testmultiplegenomes.RAST.CDS.4449 or Lelliottia_amnigena_S22_bc22__testmultiplegenomes.RAST.CDS.325

313. malonate carboxy lyase biotin independentbiotin dependent, EC 4.1.1.88, 4.1.1.89
   H+ + Malonate → CO2 + Acetate  (cytosol_0)
   Genes: Lelliottia_amnigena_S22_bc22__testmultiplegenomes.RAST.CDS.2794 or Lelliottia_amnigena_S22_bc22__testmultiplegenomes.RAST.CDS.2791 or Lelliottia_amnigena_S22_bc22__testmultiplegenomes.RAST.CDS.2793 or Lelliottia_amnigena_S22_bc22__testmultiplegenomes.RAST.CDS.2795

314. FMNH2-dependent monooxygenase (ethanesulfonate)
   O2 + FMNH2 + ethanesulfonate → H2O + FMN + H+ + Acetaldehyde + Sulfite  (cytosol_0)
   Genes: Lelliottia_amnigena_S22_bc22__testmultiplegenomes.RAST.CDS.802

315. nitric oxide, NADPH2:oxygen oxidoreductase, EC 1.14.12.17
   NADPH + 2 O2 + 2 NO → NADP + H+ + 2 Nitrate  (cytosol_0)
   Genes: Lelliottia_amnigena_S22_bc22__testmultiplegenomes.RAST.CDS.3681 or Lelliottia_amnigena_S22_bc22__testmultiplegenomes.RAST.CDS.3680

316. PPTT, EC 2.5.1.-, 2.5.1.33
   Isopentenyldiphosphate + pendp → PPi + H+ + all-trans-Hexaprenyl diphosphate  (cytosol_0)
   Genes: Lelliottia_amnigena_S22_bc22__testmultiplegenomes.RAST.CDS.2965

317. trans-hexaprenyltranstransferase, EC 2.5.1.-, 2.5.1.30
   Isopentenyldiphosphate + all-trans-Hexaprenyl diphosphate → PPi + H+ + all-trans-Heptaprenyl diphosphate  (cytosol_0)
   Genes: Lelliottia_amnigena_S22_bc22__testmultiplegenomes.RAST.CDS.2965

318. 4-methyl-trans-pent-2-enoyl-ACP:NAD+ oxidoreductase (A-specific), EC 1.3.1.0
   NADH + H+ + 4-methyl-trans-pent-2-enoyl-ACP → NAD + 4-methyl-pentanoyl-ACP  (cytosol_0)
   Genes: Lelliottia_amnigena_S22_bc22__testmultiplegenomes.RAST.CDS.4668

319. 12-methyl-trans-tridec-2-enoyl-ACP:NAD+ oxidoreductase (A-specific), EC 1.3.1.0
   NADH + H+ + 12-methyl-trans-tridec-2-enoyl-ACP → NAD + 12-methyl-tridecanoyl-ACP  (cytosol_0)
   Genes: Lelliottia_amnigena_S22_bc22__testmultiplegenomes.RAST.CDS.4668

320. FACOAL170(ISO), EC 6.2.1.3
   ATP + CoA + fa11 → PPi + AMP + fa11coa  (cytosol_0)
   Genes: Lelliottia_amnigena_S22_bc22__testmultiplegenomes.RAST.CDS.325 or Lelliottia_amnigena_S22_bc22__testmultiplegenomes.RAST.CDS.4449

321. 4-methyl-3-hydroxy-hexanoyl-ACP hydro-lyase, EC 4.2.1.0
   4-methyl-3-hydroxy-hexanoyl-ACP ⇌ H2O + 4-methyl-trans-hex-2-enoyl-ACP  (cytosol_0)
   Genes: Lelliottia_amnigena_S22_bc22__testmultiplegenomes.RAST.CDS.1519 or Lelliottia_amnigena_S22_bc22__testmultiplegenomes.RAST.CDS.788

322. 4-methyl-trans-hex-2-enoyl-ACP:NAD+ oxidoreductase (A-specific), EC 1.3.1.0
   NADH + H+ + 4-methyl-trans-hex-2-enoyl-ACP → NAD + 4-methyl-hexanoyl-ACP  (cytosol_0)
   Genes: Lelliottia_amnigena_S22_bc22__testmultiplegenomes.RAST.CDS.4668

323. stearoyl-lipoteichoic acid synthesis (n=24), linked, N-acetylglucosamine substituted, EC 2.7.8.-
   24 UDP-N-acetylglucosamine + Stearoyllipoteichoic acid (n=24), linked, unsubstituted ⇌ 24 UDP + Stearoyllipoteichoic acid (n=24), linked, N-acetyl-D-glucosamine  (cytosol_0)
   Genes: Lelliottia_amnigena_S22_bc22__testmultiplegenomes.RAST.CDS.2539

324. FACOAL150(ISO), EC 6.2.1.3
   ATP + CoA + fa3 → PPi + AMP + fa3coa  (cytosol_0)
   Genes: Lelliottia_amnigena_S22_bc22__testmultiplegenomes.RAST.CDS.4449 or Lelliottia_amnigena_S22_bc22__testmultiplegenomes.RAST.CDS.325

325. isohexadecanoyl-lipoteichoic acid synthesis (n=24), linked, N-acetylglucosamine substituted, EC 2.7.8.-
   24 UDP-N-acetylglucosamine + Isohexadecanoyllipoteichoic acid (n=24), linked, unsubstituted ⇌ 24 UDP + Isohexadecanoyllipoteichoic acid (n=24), linked, N-acetyl-D-glucosamine  (cytosol_0)
   Genes: Lelliottia_amnigena_S22_bc22__testmultiplegenomes.RAST.CDS.2539

326. Lysophospholipase L2 (2-acylglycerophosphotidate, n-C14:1), EC 3.1.1.5
   H2O + 2-tetradec-7-enoyl-sn-glycerol 3-phosphate → 2 H+ + Glycerol-3-phosphate + tetradecenoate  (cytosol_0)
   Genes: Lelliottia_amnigena_S22_bc22__testmultiplegenomes.RAST.CDS.2574 or Lelliottia_amnigena_S22_bc22__testmultiplegenomes.RAST.CDS.2573

327. murein D,D-endopeptidase (murein4px4px4p) (periplasm)
   H2O + three disacharide linked murein units (tetrapeptide crosslinked tetrapeptide (A2pm->D-ala) & tetrapeptide corsslinked tetrapeptide (A2pm->D-ala)) (middle of chain) ⇌ three disacharide linked murein units (tetrapeptide crosslinked tetrapeptide (A2pm->D-ala), one uncrosslinked tetrapaptide) (middle of chain)  (cytosol_0)
   Genes: Lelliottia_amnigena_S22_bc22__testmultiplegenomes.RAST.CDS.1106 or Lelliottia_amnigena_S22_bc22__testmultiplegenomes.RAST.CDS.4129 or Lelliottia_amnigena_S22_bc22__testmultiplegenomes.RAST.CDS.923 or Lelliottia_amnigena_S22_bc22__testmultiplegenomes.RAST.CDS.4128 or Lelliottia_amnigena_S22_bc22__testmultiplegenomes.RAST.CDS.2972

328. diacylglycerol kinase (n-C12:0), EC 2.7.1.107
   ATP + 1,2-Diacyl-sn-glycerol didodecanoyl → ADP + 1,2-didodecanoyl-sn-glycerol 3-phosphate  (cytosol_0)
   Genes: Lelliottia_amnigena_S22_bc22__testmultiplegenomes.RAST.CDS.2063

329. CDP-diacylglycerol synthetase (n-C12:0), EC 2.7.7.41
   CTP + 1,2-didodecanoyl-sn-glycerol 3-phosphate → PPi + H+ + CDP-1,2-didodecanoylglycerol  (cytosol_0)
   Genes: Lelliottia_amnigena_S22_bc22__testmultiplegenomes.RAST.CDS.1524

330. CDP-Diacylglycerol pyrophostatase (n-C12:0), EC 3.6.1.26
   H2O + CDP-1,2-didodecanoylglycerol → CMP + H+ + 1,2-didodecanoyl-sn-glycerol 3-phosphate  (cytosol_0)
   Genes: Lelliottia_amnigena_S22_bc22__testmultiplegenomes.RAST.CDS.2482

331. FMNH2-dependent monooxygenase, EC 1.14.14.5
   O2 + FMNH2 + Isethionate → H2O + FMN + H+ + Sulfite + Glycolaldehyde  (cytosol_0)
   Genes: Lelliottia_amnigena_S22_bc22__testmultiplegenomes.RAST.CDS.802

332. nucleoside-triphosphatase (XTP), EC 3.6.1.-, 3.6.1.15
   H2O + XTP → Phosphate + H+ + XDP  (cytosol_0)
   Genes: Lelliottia_amnigena_S22_bc22__testmultiplegenomes.RAST.CDS.1705

333. Gp4G hydrolase
   H2O + GppppG ⇌ 2 GDP  (cytosol_0)
   Genes: Lelliottia_amnigena_S22_bc22__testmultiplegenomes.RAST.CDS.1657

334. 6 phospho beta D glucosyl 1 4 D glucose 6 phosphoglucohydrolase, EC 3.2.1.86
   H2O + cellobiose 6-phoshate → D-Glucose + D-glucose-6-phosphate  (cytosol_0)
   Genes: Lelliottia_amnigena_S22_bc22__testmultiplegenomes.RAST.CDS.3455 or Lelliottia_amnigena_S22_bc22__testmultiplegenomes.RAST.CDS.3300 or Lelliottia_amnigena_S22_bc22__testmultiplegenomes.RAST.CDS.3991 or Lelliottia_amnigena_S22_bc22__testmultiplegenomes.RAST.CDS.3454 or Lelliottia_amnigena_S22_bc22__testmultiplegenomes.RAST.CDS.3742 or Lelliottia_amnigena_S22_bc22__testmultiplegenomes.RAST.CDS.949 or Lelliottia_amnigena_S22_bc22__testmultiplegenomes.RAST.CDS.2311 or Lelliottia_amnigena_S22_bc22__testmultiplegenomes.RAST.CDS.2579

335. 8-methyl-trans-non-2-enoyl-ACP:NAD+ oxidoreductase (A-specific), EC 1.3.1.0
   NADH + H+ + 8-methyl-trans-non-2-enoyl-ACP → NAD + 8-methyl-nonanoyl-ACP  (cytosol_0)
   Genes: Lelliottia_amnigena_S22_bc22__testmultiplegenomes.RAST.CDS.4668

336. Undecaprenyl-diphospho-N-acetylmuramoyl-(N-acetylglucosamine)-, EC 6.3.1.2
   ATP + NH3 + Undecaprenyl-diphospho-N-acetylmuramoyl--N-acetylglucosamine-L-ala-D-glu-meso-2-6-diaminopimeloyl-D-ala-D-ala → ADP + Phosphate + H+ + Undecaprenyl-diphospho-N-acetylmuramoyl-(N-acetylglucosamine)-L-alanyl-D-glutaminyl-meso-2,6-diaminopimeloyl-D-alanyl-D-alanine  (cytosol_0)
   Genes: Lelliottia_amnigena_S22_bc22__testmultiplegenomes.RAST.CDS.2422

337. rxn04133
   H2O + 5-Hydroxyisourate → CO2 + H+ + Allantoin  (cytosol_0)
   Genes: unknown gene

338. 3-hydroxyacyl-[acyl-carrier-protein] dehydratase (n-C14:1), EC 4.2.1.61
   (R)-3-hydroxy-cis-myristol-7-eoyl-[acyl-carrier protein] ⇌ H2O + trans-3-cis-7-myristoleoyl-[acyl-carrier protein]  (cytosol_0)
   Genes: Lelliottia_amnigena_S22_bc22__testmultiplegenomes.RAST.CDS.1519 or Lelliottia_amnigena_S22_bc22__testmultiplegenomes.RAST.CDS.788

339. Acetamide amidohydrolase, EC 3.5.1.4
   H2O + Acetamide → NH3 + Acetate  (cytosol_0)
   Genes: Lelliottia_amnigena_S22_bc22__testmultiplegenomes.RAST.CDS.1478 or Lelliottia_amnigena_S22_bc22__testmultiplegenomes.RAST.CDS.1114

340. myristoyl-lipoteichoic acid synthesis (n=24), linked, N-acetylglucosamine substituted, EC 2.7.8.-
   24 UDP-N-acetylglucosamine + Myristoyllipoteichoic acid (n=24), linked, unsubstituted ⇌ 24 UDP + Myristoyllipoteichoic acid (n=24), linked, N-acetyl-D-glucosamine  (cytosol_0)
   Genes: Lelliottia_amnigena_S22_bc22__testmultiplegenomes.RAST.CDS.2539

341. 4-amino-2-methyl-5-phosphomethylpyrimidine synthetase
   H2O + NAD + AIR ⇌ NADH + 2 Formate + 4 H+ + 4-Amino-5-phosphomethyl-2-methylpyrimidine  (cytosol_0)
   Genes: Lelliottia_amnigena_S22_bc22__testmultiplegenomes.RAST.CDS.2107

342. isotetradecanoyl-Diacylglycerol kinase, EC 2.7.1.107
   ATP + 1,2-Diisotetradecanoyl-sn-glycerol ⇌ ADP + 1,2-diisotetradecanoyl-sn-glycerol 3-phosphate  (cytosol_0)
   Genes: Lelliottia_amnigena_S22_bc22__testmultiplegenomes.RAST.CDS.2063

343. isotetradecanoyl-phosphatidate cytidylyltransferase, EC 2.7.7.41
   CTP + 1,2-diisotetradecanoyl-sn-glycerol 3-phosphate → PPi + H+ + CDP-1,2-diisotetradecanoylglycerol  (cytosol_0)
   Genes: Lelliottia_amnigena_S22_bc22__testmultiplegenomes.RAST.CDS.1524

344. isotetradecanoyl-lipoteichoic acid synthesis (n=24), linked, N-acetylglucosamine substituted, EC 2.7.8.-
   24 UDP-N-acetylglucosamine + Isotetradecanoyllipoteichoic acid (n=24), linked, unsubstituted ⇌ 24 UDP + Isotetradecanoyllipoteichoic acid (n=24), linked, N-acetyl-D-glucosamine  (cytosol_0)
   Genes: Lelliottia_amnigena_S22_bc22__testmultiplegenomes.RAST.CDS.2539

345. polyphosphate kinase, EC 2.7.4.1
   ATP + PPi + H+ ⇌ ADP + Triphosphate  (cytosol_0)
   Genes: Lelliottia_amnigena_S22_bc22__testmultiplegenomes.RAST.CDS.3739

346. Triphosphate phosphohydrolase, EC 3.6.1.1, 3.6.1.25
   H2O + Triphosphate → Phosphate + PPi + 2 H+  (cytosol_0)
   Genes: Lelliottia_amnigena_S22_bc22__testmultiplegenomes.RAST.CDS.3114

347. adenylate kinase (Inorganic triphosphate)
   AMP + Triphosphate ⇌ ADP + PPi  (cytosol_0)
   Genes: Lelliottia_amnigena_S22_bc22__testmultiplegenomes.RAST.CDS.1309

348. rxn42230_c0, EC 2.5.1.17
   2 ATP + Reduced-Flavoproteins + 2 Cbi(II) ⇌ 3 H+ + 2 Triphosphate + 2 Adenosyl cobinamide + Oxidized-Flavoproteins  (cytosol_0)
   Genes: Lelliottia_amnigena_S22_bc22__testmultiplegenomes.RAST.CDS.4638

349. Nucleoside triphosphate pyrophosphorylase (dttp), EC 3.6.1.-
   H2O + TTP → PPi + 2 H+ + dTMP  (cytosol_0)
   Genes: Lelliottia_amnigena_S22_bc22__testmultiplegenomes.RAST.CDS.3405

350. diacylglycerol kinase (n-C14:0), EC 2.7.1.107
   ATP + 1,2-Diacyl-sn-glycerol ditetradecanoyl → ADP + 1,2-ditetradecanoyl-sn-glycerol 3-phosphate  (cytosol_0)
   Genes: Lelliottia_amnigena_S22_bc22__testmultiplegenomes.RAST.CDS.2063

351. (S)-2-Aceto-2-hydroxybutanoate pyruvate-lyase (carboxylating), EC 2.2.1.6
   2-Oxobutyrate + 2-Hydroxyethyl-ThPP ⇌ TPP + 2-Aceto-2-hydroxybutanoate  (cytosol_0)
   Genes: (Lelliottia_amnigena_S22_bc22__testmultiplegenomes.RAST.CDS.2524 or Lelliottia_amnigena_S22_bc22__testmultiplegenomes.RAST.CDS.1625 or Lelliottia_amnigena_S22_bc22__testmultiplegenomes.RAST.CDS.1624 or Lelliottia_amnigena_S22_bc22__testmultiplegenomes.RAST.CDS.2323) and (Lelliottia_amnigena_S22_bc22__testmultiplegenomes.RAST.CDS.1623 or Lelliottia_amnigena_S22_bc22__testmultiplegenomes.RAST.CDS.2525 or Lelliottia_amnigena_S22_bc22__testmultiplegenomes.RAST.CDS.2322)

352. 4-(phosphonooxy)threonine:NAD oxidoreductase, EC 1.1.1.262
   NAD + 4-(Phosphonooxy)-threonine → NADH + CO2 + 3-Amino-2-oxopropyl phosphate  (cytosol_0)
   Genes: Lelliottia_amnigena_S22_bc22__testmultiplegenomes.RAST.CDS.1654

353. diacylglycerol kinase (n-C16:1), EC 2.7.1.107
   ATP + 1,2-Diacyl-sn-glycerol dihexadec-9-enoyl → ADP + 1,2-dihexadec-9-enoyl-sn-glycerol 3-phosphate  (cytosol_0)
   Genes: Lelliottia_amnigena_S22_bc22__testmultiplegenomes.RAST.CDS.2063

354. CDP-diacylglycerol synthetase (n-C16:1), EC 2.7.7.41
   CTP + 1,2-dihexadec-9-enoyl-sn-glycerol 3-phosphate → PPi + H+ + CDP-1,2-dihexadec-9-enoylglycerol  (cytosol_0)
   Genes: Lelliottia_amnigena_S22_bc22__testmultiplegenomes.RAST.CDS.1524

355. CDP-Diacylglycerol pyrophostatase (n-C16:1), EC 3.6.1.26
   H2O + CDP-1,2-dihexadec-9-enoylglycerol → CMP + H+ + 1,2-dihexadec-9-enoyl-sn-glycerol 3-phosphate  (cytosol_0)
   Genes: Lelliottia_amnigena_S22_bc22__testmultiplegenomes.RAST.CDS.2482

356. 4 amino 4 deoxy alpha L arabinopyranosyl ditrans octacis undecaprenyl phosphate lipid IVA 4 amino 4 deoxy beta L arabinopyranosyltransferase, EC 2.4.2.43
   Lipid IV(A) + Undecaprenyl phosphate alpha-L-Ara4N ⇌ (2Z,6Z,10Z,14Z,18Z,22Z,26Z,30Z,34E,38E)-3,7,11,15,19,23,27,31,35,39,43-undecamethyltetratetraconta-2,6,10,14,18,22,26,30,34,38,42-undecaen-1-yl phosphate + Lipid IIA  (cytosol_0)
   Genes: Lelliottia_amnigena_S22_bc22__testmultiplegenomes.RAST.CDS.4812

357. enterobactin Fe(III) binding (spontaneous)
   Enterobactin + fe3 → Fe-enterochlin  (extracellular_0)
   Genes: unknown gene

358. enterochelin synthase
   3 (2,3-Dihydroxybenzoyl)adenylate + 3 (L-Seryl)adenylate ⇌ 6 AMP + 9 H+ + Enterobactin  (cytosol_0)
   Genes: Lelliottia_amnigena_S22_bc22__testmultiplegenomes.RAST.CDS.1172

359. 2C methyl D erythritol 2 4 cyclodiphosphate dehydratase
   NADH + H+ + 2-C-methyl-D-erythritol2-4-cyclodiphosphate → H2O + NAD + 1-Hydroxy-2-methyl-2-butenyl 4-diphosphate  (cytosol_0)
   Genes: unknown gene

360. LPS heptose kinase I (LPS core synthesis)
   heptosyl-heptosyl-kdo2-lipidA + ATP → ADP + 4 H+ + phospho-heptosyl-heptosyl-kdo2-lipidA  (cytosol_0)
   Genes: unknown gene

361. heptosyltransferase III (LPS core synthesis)
   ADP-L-glycero-D-manno-heptose + phospho-heptosyl-heptosyl-kdo2-lipidA ⇌ ADP + heptosyl-phospho-heptosyl-heptosyl-kdo2-lipidA  (cytosol_0)
   Genes: Lelliottia_amnigena_S22_bc22__testmultiplegenomes.RAST.CDS.2213

362. LPS heptose kinase II (LPS core synthesis)
   heptosyl-phospho-heptosyl-heptosyl-kdo2-lipidA + ATP → phospho-heptosyl-phospho-heptosyl-heptosyl-kdo2-lipidA + ADP + H+  (cytosol_0)
   Genes: unknown gene

363. 3-deoxy-D-manno-octulosonic acid transferase III (LPS core biosynthesis)
   phospho-heptosyl-phospho-heptosyl-heptosyl-kdo2-lipidA + CMP-KDO → kdo-phospho-heptosyl-phospho-heptosyl-heptosyl-kdo2-lipidA + H+ + CMP  (cytosol_0)
   Genes: unknown gene

364. rhamnosyltransferase I (LPS core biosynthesis)
   dTDP-rhamnose + kdo-phospho-heptosyl-phospho-heptosyl-heptosyl-kdo2-lipidA + 4 H+ → dTDP + inner core oligosaccharide lipid A  (cytosol_0)
   Genes: unknown gene

365. glucosyltransferase I (LPS core synthesis)
   UDP-glucose + inner core oligosaccharide lipid A → 4 H+ + glucosyl-inner core oligosaccharide lipid A + UDP  (cytosol_0)
   Genes: unknown gene

366. galactosyltransferase I (LPS core synthesis)
   UDP-glucose + glucosyl-inner core oligosaccharide lipid A → galactosyl-glucosyl-inner core oligosaccharide lipid A + UDP  (cytosol_0)
   Genes: unknown gene

367. glucosyltransferase II (LPS core synthesis)
   galactosyl-glucosyl-inner core oligosaccharide lipid A + UDP-glucose → glucosyl-galactosyl-glucosyl-inner core oligosaccharide lipid A + UDP  (cytosol_0)
   Genes: unknown gene

368. glucosyltransferase III (LPS core synthesis)
   UDP-glucose + glucosyl-galactosyl-glucosyl-inner core oligosaccharide lipid A → UDP + glucosyl-glucosyl-galactosyl-glucosyl-inner core oligosaccharide lipid A  (cytosol_0)
   Genes: unknown gene

369. heptosyltransferase IV (LPS core synthesis)
   glucosyl-glucosyl-galactosyl-glucosyl-inner core oligosaccharide lipid A + ADP-L-glycero-D-manno-heptose → ADP + core oligosaccharide lipid A  (cytosol_0)
   Genes: unknown gene

370. pyruvate ferredoxin oxidoreductase, EC 1.2.7.1
   CO2 + Acetyl-CoA + H+ + Reducedferredoxin → CoA + Pyruvate + Oxidizedferredoxin  (cytosol_0)
   Genes: Lelliottia_amnigena_S22_bc22__testmultiplegenomes.RAST.CDS.4728 or Lelliottia_amnigena_S22_bc22__testmultiplegenomes.RAST.CDS.4729

371. hydrogen ferredoxin oxidoreductase, EC 1.12.7.2, 1.12.99.-
   2 H+ + 2 Reducedferredoxin ⇌ 2 Oxidizedferredoxin + H2  (cytosol_0)
   Genes: Lelliottia_amnigena_S22_bc22__testmultiplegenomes.RAST.CDS.1282 or (Lelliottia_amnigena_S22_bc22__testmultiplegenomes.RAST.CDS.1665 or Lelliottia_amnigena_S22_bc22__testmultiplegenomes.RAST.CDS.1664) or Lelliottia_amnigena_S22_bc22__testmultiplegenomes.RAST.CDS.1666 or Lelliottia_amnigena_S22_bc22__testmultiplegenomes.RAST.CDS.895 or Lelliottia_amnigena_S22_bc22__testmultiplegenomes.RAST.CDS.898

372. Ferredoxin:NADP+ oxidoreductase, EC 1.18.1.2
   NADPH + 2 Oxidizedferredoxin → NADP + H+ + 2 Reducedferredoxin  (cytosol_0)
   Genes: Lelliottia_amnigena_S22_bc22__testmultiplegenomes.RAST.CDS.2487

373. Ferredoxin:NADP+ oxidoreductase, EC 1.18.1.2
   NADP + H+ + Reducedferredoxin → NADPH + Oxidizedferredoxin  (cytosol_0)
   Genes: Lelliottia_amnigena_S22_bc22__testmultiplegenomes.RAST.CDS.2487

374. biotin-carboxyl-carrier-protein:carbon-dioxide ligase (ADP-forming), EC 6.3.4.14
   ATP + H2CO3 + Holo-[carboxylase] → ADP + Phosphate + H+ + Carboxybiotin-carboxyl-carrier protein  (cytosol_0)
   Genes: Lelliottia_amnigena_S22_bc22__testmultiplegenomes.RAST.CDS.2884 and (Lelliottia_amnigena_S22_bc22__testmultiplegenomes.RAST.CDS.2605 or Lelliottia_amnigena_S22_bc22__testmultiplegenomes.RAST.CDS.2604) and Lelliottia_amnigena_S22_bc22__testmultiplegenomes.RAST.CDS.2885

375. Acetyl-CoA:carbon-dioxide ligase (ADP-forming), EC 6.4.1.2
   Acetyl-CoA + Carboxybiotin-carboxyl-carrier protein → Malonyl-CoA + Holo-[carboxylase]  (cytosol_0)
   Genes: Lelliottia_amnigena_S22_bc22__testmultiplegenomes.RAST.CDS.3850 and (Lelliottia_amnigena_S22_bc22__testmultiplegenomes.RAST.CDS.1514 or Lelliottia_amnigena_S22_bc22__testmultiplegenomes.RAST.CDS.1513)

376. reduced riboflavin NAD plus oxidoreductase, EC 1.5.1.30, 1.5.1.41
   NADH + 2 H+ + Riboflavin ⇌ NAD + Reduced riboflavin  (cytosol_0)
   Genes: Lelliottia_amnigena_S22_bc22__testmultiplegenomes.RAST.CDS.2594

377. reduced-riboflavin:NADP+ oxidoreductase, EC 1.5.1.30, 1.5.1.41
   NADP + Reduced riboflavin ⇌ NADPH + 2 H+ + Riboflavin  (cytosol_0)
   Genes: Lelliottia_amnigena_S22_bc22__testmultiplegenomes.RAST.CDS.2594